Glycosphingolipid biosynthesis - globo and isoglobo series - Triplophysa rosa
KEGG pathway tros00603
Organism: Triplophysa rosa (Eukaryotes > Animals > Fishes > Cypriniformes)
Genes are placed on KEGG's reference pathway by orthology. The organism may not use every step.
Class: Metabolism > Glycan biosynthesis and metabolism

Reactions:
Globotriaosylceramide => Lactosylceramide. H2O + Globotriaosylceramide <=> D-Galactose + Lactosylceramide (R05961, EC 3.2.1.22). Catalysed by alpha-galactosidase: gla (130563445).
Globoside => Globotriaosylceramide. H2O + Globoside <=> N-Acetyl-D-galactosamine + Globotriaosylceramide (R05963, EC 3.2.1.52). Catalysed by hexosaminidase: hexa (130552215), hexb (130567086).
(Gal)4 (GalNAc)1 (Glc)1 (GlcNAc)1 (Cer)1 => (Gal)4 (GalNAc)1 (Glc)1 (GlcNAc)1 (LFuc)1 (Cer)1. GDP-L-fucose + G00103 <=> GDP + G00104 (R05904, EC 2.4.1.152). Catalysed by 4-galactosyl-N-acetylglucosaminide 3-alpha-L-fucosyltransferase: fut9a (130560777), 130567626, 130567790.
Galactosylgloboside => Monosialylgalactosylgloboside. CMP-N-acetylneuraminate + Galactosylgloboside <=> CMP + Monosialylgalactosylgloboside (R05967, EC 2.4.3.2). Catalysed by beta-galactoside alpha-2,3-sialyltransferase (sialyltransferase 4A): st3gal1l3 (130567422); beta-galactoside alpha-2,3-sialyltransferase (sialyltransferase 4B): st3gal2 (130562999).
Monosialylgalactosylgloboside => V3(NeuAc)2-Gb5Cer. Monosialylgalactosylgloboside + CMP-N-acetylneuraminate <=> V3(NeuAc)2-Gb5Cer + CMP (R13175, EC 2.4.3.8). Catalysed by alpha-N-acetylneuraminate alpha-2,8-sialyltransferase (sialyltransferase 8A): st8sia1 (130547566).
Forssman antigen => Globoside. H2O + Forssman antigen <=> N-Acetyl-D-galactosamine + Globoside (R05966, EC 3.2.1.49). Catalysed by alpha-N-acetylgalactosaminidase: naga (130547930).
